Organism: Aspergillus awamori. Proteins placed by automatic annotation (unreviewed entries).

Member: UDP-N-acetylglucosamine--dolichyl-phosphate N-acetylglucosaminephosphotransferase (EC 2.7.8.15). Genes: AAWM_01611 (A0A401KHP7)
  a di-trans,poly-cis-dolichyl phosphate + UDP-N-acetyl-alpha-D-glucosamine = an N-acetyl-alpha-D-glucosaminyl-diphospho-di-trans,poly-cis-dolichol + UMP [RHEA:13289]
Member: dolichyldiphosphatase (EC 3.6.1.43). Genes: AAWM_10809 (A0A401L8T5)
  a di-trans,poly-cis-dolichyl diphosphate + H2O = a di-trans,poly-cis-dolichyl phosphate + phosphate + H(+) [RHEA:14385]
Member: dolichyl-phosphate-mannose--protein mannosyltransferase (EC 2.4.1.109). Genes: pmtA (Q96VV1), AAWM_03772 (A0A401KNQ9)
  a di-trans,poly-cis-dolichyl beta-D-mannosyl phosphate + L-seryl-[protein] = 3-O-(alpha-D-mannosyl)-L-seryl-[protein] + a di-trans,poly-cis-dolichyl phosphate + H(+) [RHEA:17377]
  a di-trans,poly-cis-dolichyl beta-D-mannosyl phosphate + L-threonyl-[protein] = 3-O-(alpha-D-mannosyl)-L-threonyl-[protein] + a di-trans,poly-cis-dolichyl phosphate + H(+) [RHEA:53396]
Member: dolichyl-phosphate beta-D-mannosyltransferase (EC 2.4.1.83). Genes: AAWM_07994 (A0A401L0G0)
  a di-trans,poly-cis-dolichyl phosphate + GDP-alpha-D-mannose = a di-trans,poly-cis-dolichyl beta-D-mannosyl phosphate + GDP [RHEA:21184]
Member: dolichyl-diphosphooligosaccharide--protein glycotransferase (EC 2.4.99.18). Genes: AAWM_07712 (A0A401L0H8)
  a di-trans,poly-cis-dolichyl diphosphooligosaccharide + L-asparaginyl-[protein] = N(4)-(oligosaccharide-(1->4)-N-acetyl-beta-D-glucosaminyl-(1->4)-N-acetyl-beta-D-glucosaminyl)-L-asparaginyl-[protein] + a di-trans,poly-cis-dolichyl diphosphate + H(+) [RHEA:22980]
Member: GDP-Man:Man2GlcNAc2-PP-dolichol alpha-1,6-mannosyltransferase (EC 2.4.1.257); GDP-Man:Man1GlcNAc2-PP-dolichol alpha-1,3-mannosyltransferase (EC 2.4.1.132). Genes: AAWM_01992 (A0A401KIJ1)
  an alpha-D-Man-(1->3)-beta-D-Man-(1->4)-beta-D-GlcNAc-(1->4)-alpha-D-GlcNAc-diphospho-di-trans,poly-cis-dolichol + GDP-alpha-D-mannose = an alpha-D-Man-(1->3)-[alpha-D-Man-(1->6)]-beta-D-Man-(1->4)-beta-D-GlcNAc-(1->4)-alpha-D-GlcNAc-diphospho-di-trans,poly-cis-dolichol + GDP + H(+) [RHEA:29519]
  a beta-D-Man-(1->4)-beta-D-GlcNAc-(1->4)-alpha-D-GlcNAc-diphospho-di-trans,poly-cis-dolichol + GDP-alpha-D-mannose = an alpha-D-Man-(1->3)-beta-D-Man-(1->4)-beta-D-GlcNAc-(1->4)-alpha-D-GlcNAc-diphospho-di-trans,poly-cis-dolichol + GDP + H(+) [RHEA:29515]
Member: GDP-Man:Man3GlcNAc2-PP-dolichol alpha-1,2-mannosyltransferase (EC 2.4.1.131). Genes: AAWM_05127 (A0A401KSH1)
  an alpha-D-Man-(1->3)-[alpha-D-Man-(1->6)]-beta-D-Man-(1->4)-beta-D-GlcNAc-(1->4)-alpha-D-GlcNAc-diphospho-di-trans,poly-cis-dolichol + 2 GDP-alpha-D-mannose = an alpha-D-Man-(1->2)-alpha-D-Man-(1->2)-alpha-D-Man-(1->3)-[alpha-D-Man-(1->6)]-beta-D-Man-(1->4)-beta-D-GlcNAc-(1->4)-alpha-D-GlcNAc-diphospho-di-trans,poly-cis-dolichol + 2 GDP + 2 H(+) [RHEA:29523]
Member: dolichyl-P-Man:Man5GlcNAc2-PP-dolichol alpha-1,3-mannosyltransferase (EC 2.4.1.258). Genes: AAWM_04873 (A0A401KRS1)
  an alpha-D-Man-(1->2)-alpha-D-Man-(1->2)-alpha-D-Man-(1->3)-[alpha-D-Man-(1->6)]-beta-D-Man-(1->4)-beta-D-GlcNAc-(1->4)-alpha-D-GlcNAc-diphospho-di-trans,poly-cis-dolichol + a di-trans,poly-cis-dolichyl beta-D-mannosyl phosphate = an alpha-D-Man-(1->2)-alpha-D-Man-(1->2)-alpha-D-Man-(1->3)-[alpha-D-Man-(1->3)-alpha-D-Man-(1->6)]-beta-D-Man-(1->4)-beta-D-GlcNAc-(1->4)-alpha-D-GlcNAc-diphospho-di-trans,poly-cis-dolichol + a di-trans,poly-cis-dolichyl phosphate + H(+) [RHEA:29527]
Member: dolichyl-P-Man:Man7GlcNAc2-PP-dolichol alpha-1,6-mannosyltransferase (EC 2.4.1.260). Genes: AAWM_09345 (A0A401L4Q8)
  an alpha-D-Man-(1->2)-alpha-D-Man-(1->2)-alpha-D-Man-(1->3)-[alpha-D-Man-(1->2)-alpha-D-Man-(1->3)-alpha-D-Man-(1->6)]-beta-D-Man-(1->4)-beta-D-GlcNAc-(1->4)-alpha-D-GlcNAc-diphospho-di-trans,poly-cis-dolichol + a di-trans,poly-cis-dolichyl beta-D-mannosyl phosphate = an alpha-D-Man-(1->2)-alpha-D-Man-(1->2)-alpha-D-Man-(1->3)-[alpha-D-Man-(1->2)-alpha-D-Man-(1->3)-[alpha-D-Man-(1->6)]-alpha-D-Man-(1->6)]-beta-D-Man-(1->4)-beta-D-GlcNAc-(1->4)-alpha-D-GlcNAc-diphospho-di-trans,poly-cis-dolichol + a di-trans,poly-cis-dolichyl phosphate + H(+) [RHEA:29535]
Member: ditrans,polycis-polyprenyl diphosphate synthase [(2E,6E)-farnesyl diphosphate specific] (EC 2.5.1.87). Genes: AAWM_06935 (A0A401KXS1)
  n isopentenyl diphosphate + (2E,6E)-farnesyl diphosphate = a di-trans,poly-cis-polyprenyl diphosphate + n diphosphate [RHEA:53008]
Member: dolichyl-phosphate-mannose--protein mannosyltransferase (EC 2.4.1.109). Genes: AAWM_00748 (A0A401KEX4), AAWM_07720 (A0A401KZT8)
  a di-trans,poly-cis-dolichyl beta-D-mannosyl phosphate + L-threonyl-[protein] = 3-O-(alpha-D-mannosyl)-L-threonyl-[protein] + a di-trans,poly-cis-dolichyl phosphate + H(+) [RHEA:53396]
  a di-trans,poly-cis-dolichyl beta-D-mannosyl phosphate + L-seryl-[protein] = 3-O-(alpha-D-mannosyl)-L-seryl-[protein] + a di-trans,poly-cis-dolichyl phosphate + H(+) [RHEA:17377]
Member: mannosyl-oligosaccharide 1,2-alpha-mannosidase (EC 3.2.1.113). Genes: AAWM_00159 (A0A401KD83), AAWM_09030 (A0A401L3Q6)
  N(4)-(alpha-D-Man-(1->2)-alpha-D-Man-(1->2)-alpha-D-Man-(1->3)-[alpha-D-Man-(1->2)-alpha-D-Man-(1->3)-[alpha-D-Man-(1->2)-alpha-D-Man-(1->6)]-alpha-D-Man-(1->6)]-beta-D-Man-(1->4)-beta-D-GlcNAc-(1->4)-beta-D-GlcNAc)-L-asparaginyl-[protein] (N-glucan mannose isomer 9A1,2,3B1,2,3) + 4 H2O = N(4)-(alpha-D-Man-(1->3)-[alpha-D-Man-(1->3)-[alpha-D-Man-(1->6)]-alpha-D-Man-(1->6)]-beta-D-Man-(1->4)-beta-D-GlcNAc-(1->4)-beta-D-GlcNAc)-L-asparaginyl-[protein] (N-glucan mannose isomer 5A1,2) + 4 beta-D-mannose [RHEA:56008]
  N(4)-(alpha-D-Man-(1->2)-alpha-D-Man-(1->2)-alpha-D-Man-(1->3)-[alpha-D-Man-(1->3)-[alpha-D-Man-(1->2)-alpha-D-Man-(1->6)]-alpha-D-Man-(1->6)]-beta-D-Man-(1->4)-beta-D-GlcNAc-(1->4)-beta-D-GlcNAc)-L-asparaginyl-[protein] (N-glucan mannose isomer 8A1,2,3B1,3) + 3 H2O = N(4)-(alpha-D-Man-(1->3)-[alpha-D-Man-(1->3)-[alpha-D-Man-(1->6)]-alpha-D-Man-(1->6)]-beta-D-Man-(1->4)-beta-D-GlcNAc-(1->4)-beta-D-GlcNAc)-L-asparaginyl-[protein] (N-glucan mannose isomer 5A1,2) + 3 beta-D-mannose [RHEA:56028]
Member: mannosyl-oligosaccharide 1,2-alpha-mannosidase (EC 3.2.1.113). Genes: AAWM_05151 (A0A401KSL1)
  N(4)-(alpha-D-Man-(1->2)-alpha-D-Man-(1->2)-alpha-D-Man-(1->3)-[alpha-D-Man-(1->3)-[alpha-D-Man-(1->2)-alpha-D-Man-(1->6)]-alpha-D-Man-(1->6)]-beta-D-Man-(1->4)-beta-D-GlcNAc-(1->4)-beta-D-GlcNAc)-L-asparaginyl-[protein] (N-glucan mannose isomer 8A1,2,3B1,3) + 3 H2O = N(4)-(alpha-D-Man-(1->3)-[alpha-D-Man-(1->3)-[alpha-D-Man-(1->6)]-alpha-D-Man-(1->6)]-beta-D-Man-(1->4)-beta-D-GlcNAc-(1->4)-beta-D-GlcNAc)-L-asparaginyl-[protein] (N-glucan mannose isomer 5A1,2) + 3 beta-D-mannose [RHEA:56028]
  N(4)-(alpha-D-Man-(1->2)-alpha-D-Man-(1->2)-alpha-D-Man-(1->3)-[alpha-D-Man-(1->2)-alpha-D-Man-(1->3)-[alpha-D-Man-(1->2)-alpha-D-Man-(1->6)]-alpha-D-Man-(1->6)]-beta-D-Man-(1->4)-beta-D-GlcNAc-(1->4)-beta-D-GlcNAc)-L-asparaginyl-[protein] (N-glucan mannose isomer 9A1,2,3B1,2,3) + 4 H2O = N(4)-(alpha-D-Man-(1->3)-[alpha-D-Man-(1->3)-[alpha-D-Man-(1->6)]-alpha-D-Man-(1->6)]-beta-D-Man-(1->4)-beta-D-GlcNAc-(1->4)-beta-D-GlcNAc)-L-asparaginyl-[protein] (N-glucan mannose isomer 5A1,2) + 4 beta-D-mannose [RHEA:56008]
Member: polyprenal reductase (EC 1.3.1.94). Genes: AAWM_05020 (A0A401KS98)
  a di-trans,poly-cis-dolichal + NADP(+) = a di-trans,poly-cis-polyprenal + NADPH + H(+) [RHEA:80727]
Other members. Genes: ostA (Q9C0T8), AAWM_00322 (A0A401KDU5), AAWM_00466 (A0A401KEB0), AAWM_00784 (A0A401KF90), AAWM_00929 (A0A401KFD4), AAWM_02416 (A0A401KJY0), AAWM_03906 (A0A401KP53), AAWM_04983 (A0A401KS51), AAWM_05702 (A0A401KUF7), AAWM_06011 (A0A401KV11), AAWM_06319 (A0A401KVU9), AAWM_06416 (A0A401KW97), AAWM_06648 (A0A401KWT3), AAWM_09585 (A0A401L5E2)

Pathway: protein glycosylation (protein modification) in Aspergillus awamori.
